CDP-diacylglycerol biosynthesis in Anopheles christyi

Class: Phospholipid metabolism. Proteins placed by automatic annotation (unreviewed entries).

Sub-pathway: CDP-diacylglycerol from sn-glycerol 3-phosphate
Step 3 of 3: phosphatidate cytidylyltransferase (EC 2.7.7.41). Genes: ACHR009019 (A0A182KE32), ACHR014967 (A0A240PLN6)
  a 1,2-diacyl-sn-glycero-3-phosphate + CTP + H(+) = a CDP-1,2-diacyl-sn-glycerol + diphosphate [RHEA:16229]
